# RNA processing > messenger ribonucleoparticle (mRNP) export > mRNP remodeling > ATP-dependent helicase (DBP5/LOS4)

Organism: Selaginella moellendorffii
Source: MapMan bin assignment (PLAZA 5.0)

Genes assigned to this bin (3):
- SMO332G0004
- SMO334G0107
- SMO334G0040

Identifier: 16.10.3.1
Parent bin: RNA processing > messenger ribonucleoparticle (mRNP) export > mRNP remodeling
